Organism: Avicennia marina
Source: MapMan bin assignment (PLAZA 5.0)

Genes assigned to this bin (6):
MSTRG.10025, MSTRG.23922, MSTRG.7158, MSTRG.16029, MSTRG.6973, MSTRG.3977

MapMan bin: Multi-process regulation > RAM (Regulation of Ace2 and Morphogenesis) signalling > scaffold component (MO25)
Identifier: 27.12.4
Parent bin: Multi-process regulation > RAM (Regulation of Ace2 and Morphogenesis) signalling
